Thiamine diphosphate biosynthesis in Tumebacillus flagellatus

Class: Cofactor biosynthesis. Proteins placed by automatic annotation (unreviewed entries).

Sub-pathway: thiamine phosphate from 4-amino-2-methyl-5-diphosphomethylpyrimidine and 4-methyl-5-(2-phosphoethyl)-thiazole
Step 1 of 1: thiamine phosphate synthase (EC 2.5.1.3). Genes: thiE (EL26_19580, A0A074LKP9), thiE (EL26_04545, A0A074MF13)
  4-methyl-5-(2-phosphooxyethyl)-thiazole + 4-amino-2-methyl-5-(diphosphooxymethyl)pyrimidine + H(+) = thiamine phosphate + diphosphate [RHEA:22328]
  2-[(2R,5Z)-2-carboxy-4-methylthiazol-5(2H)-ylidene]ethyl phosphate + 4-amino-2-methyl-5-(diphosphooxymethyl)pyrimidine + 2 H(+) = thiamine phosphate + CO2 + diphosphate [RHEA:47844]
  2-(2-carboxy-4-methylthiazol-5-yl)ethyl phosphate + 4-amino-2-methyl-5-(diphosphooxymethyl)pyrimidine + 2 H(+) = thiamine phosphate + CO2 + diphosphate [RHEA:47848]

Sub-pathway: thiamine diphosphate from thiamine phosphate
Step 1 of 1: thiamine-phosphate kinase (EC 2.7.4.16). Genes: thiL (EL26_16835, A0A074M898)
  thiamine phosphate + ATP = thiamine diphosphate + ADP [RHEA:15913]

Not placed at a step:
Member: glycine oxidase (EC 1.4.3.19). Genes: EL26_19575 (A0A074LPC5)
  glycine + O2 + H2O = glyoxylate + H2O2 + NH4(+) [RHEA:11532]
Member: tRNA uracil 4-sulfurtransferase (EC 2.8.1.4). Genes: thiI (EL26_14825, A0A074LRP0)
  [ThiI sulfur-carrier protein]-S-sulfanyl-L-cysteine + a uridine in tRNA + 2 reduced [2Fe-2S]-[ferredoxin] + ATP + H(+) = [ThiI sulfur-carrier protein]-L-cysteine + a 4-thiouridine in tRNA + 2 oxidized [2Fe-2S]-[ferredoxin] + AMP + diphosphate [RHEA:24176]
  [ThiS sulfur-carrier protein]-C-terminal Gly-Gly-AMP + S-sulfanyl-L-cysteinyl-[cysteine desulfurase] + AH2 = [ThiS sulfur-carrier protein]-C-terminal-Gly-aminoethanethioate + L-cysteinyl-[cysteine desulfurase] + A + AMP + 2 H(+) [RHEA:43340]
Member: thiazole synthase (EC 2.8.1.10). Genes: thiG (EL26_04555, A0A074LTH8)
  [ThiS sulfur-carrier protein]-C-terminal-Gly-aminoethanethioate + 2-iminoacetate + 1-deoxy-D-xylulose 5-phosphate = [ThiS sulfur-carrier protein]-C-terminal Gly-Gly + 2-[(2R,5Z)-2-carboxy-4-methylthiazol-5(2H)-ylidene]ethyl phosphate + 2 H2O + H(+) [RHEA:26297]
Member: aminopyrimidine aminohydrolase (EC 3.5.99.2). Genes: EL26_13480 (A0A074LKU6)
  4-amino-5-aminomethyl-2-methylpyrimidine + H2O = 4-amino-5-hydroxymethyl-2-methylpyrimidine + NH4(+) [RHEA:31799]
  thiamine + H2O = 5-(2-hydroxyethyl)-4-methylthiazole + 4-amino-5-hydroxymethyl-2-methylpyrimidine + H(+) [RHEA:17509]
